# Pyruvate metabolism - Methanothrix harundinacea
KEGG pathway mhi00620
Organism: Methanothrix harundinacea (Prokaryotes > Archaea > Methanobacteriota > Methanothrix)
Projected from a reference pathway through KEGG orthologs, so not all of it need apply to this organism.
Class: Metabolism > Carbohydrate metabolism

Reactions:
Pyruvate <=> Acetyl-CoA. 2 Reduced ferredoxin + Acetyl-CoA + CO2 + 2 H+ <=> 2 Oxidized ferredoxin + Pyruvate + CoA (R01196, EC 1.2.7.1, 1.2.7.11). Catalysed by pyruvate ferredoxin oxidoreductase alpha subunit: Mhar_2217; pyruvate ferredoxin oxidoreductase beta subunit: Mhar_2216; pyruvate ferredoxin oxidoreductase delta subunit: Mhar_2218; pyruvate ferredoxin oxidoreductase gamma subunit: Mhar_2219; 2-oxoglutarate/2-oxoacid ferredoxin oxidoreductase subunit alpha: Mhar_1372; 2-oxoglutarate/2-oxoacid ferredoxin oxidoreductase subunit beta: Mhar_1373.
Pyruvate <=> Phosphoenolpyruvate. ATP + Pyruvate + H2O <=> AMP + Phosphoenolpyruvate + Orthophosphate (R00199, EC 2.7.9.2). Catalysed by pyruvate, water dikinase: Mhar_0757.
Acetyl phosphate => Acetate. Acetyl phosphate + H2O <=> Acetate + Orthophosphate (R00317, EC 3.6.1.7). Catalysed by acylphosphatase: Mhar_1076.
Acetate <=> Acetyl-CoA. ATP + Acetate + CoA <=> ADP + Acetyl-CoA + Orthophosphate (R00229, EC 6.2.1.13). Catalysed by acetate---CoA ligase (ADP-forming): Mhar_1466.
Acetate <=> Acetyl adenylate. ATP + Acetate <=> Diphosphate + Acetyl adenylate (R00316, EC 6.2.1.1). Catalysed by acetyl-CoA synthetase: Mhar_0585, Mhar_0749, Mhar_0751, Mhar_0752, Mhar_1291.
Acetyl adenylate <=> Acetyl-CoA. Acetyl adenylate + CoA <=> AMP + Acetyl-CoA (R00236, EC 6.2.1.1). Catalysed by acetyl-CoA synthetase: Mhar_0585, Mhar_0749, Mhar_0751, Mhar_0752, Mhar_1291.
Acetyl-CoA => Acetoacetyl-CoA. 2 Acetyl-CoA <=> CoA + Acetoacetyl-CoA (R00238, EC 2.3.1.9). Catalysed by acetyl-CoA C-acetyltransferase: Mhar_2085.
Acetyl-CoA => (R)-2-Hydroxybutane-1,2,4-tricarboxylate. Acetyl-CoA + H2O + 2-Oxoglutarate <=> (R)-2-Hydroxybutane-1,2,4-tricarboxylate + CoA (R00271, EC 2.3.3.14). Catalysed by methanogen homocitrate synthase: Mhar_1932.
(S)-Malate <=> Pyruvate. (S)-Malate + NAD+ <=> Pyruvate + CO2 + NADH + H+ (R00214, EC 1.1.1.38). Catalysed by malate dehydrogenase (oxaloacetate-decarboxylating): Mhar_0200.
Pyruvate => Oxaloacetate. ATP + Pyruvate + HCO3- <=> ADP + Orthophosphate + Oxaloacetate (R00344, EC 6.4.1.1). Catalysed by pyruvate carboxylase subunit A: Mhar_0863; pyruvate carboxylase subunit B: Mhar_2278.
Acetyl-CoA => alpha-Isopropylmalate. alpha-Isopropylmalate + CoA <=> Acetyl-CoA + 3-Methyl-2-oxobutanoic acid + H2O (R01213, EC 2.3.3.13). Catalysed by 2-isopropylmalate synthase: Mhar_1803.
(S)-Malate <=> Fumarate. (S)-Malate <=> Fumarate + H2O (R01082, EC 4.2.1.2). Catalysed by fumarate hydratase subunit alpha: Mhar_1503; fumarate hydratase subunit beta: Mhar_1501.
(S)-Lactate <=> (R)-Lactate (R01450, EC 5.1.2.1). Catalysed by lactate racemase: Mhar_1142.
(R)-S-Lactoylglutathione => (R)-Lactate. (R)-S-Lactoylglutathione + H2O <=> Glutathione + (R)-Lactate (R01736, EC 3.1.2.6). Catalysed by hydroxyacylglutathione hydrolase: Mhar_0173, Mhar_0179.

Compounds on the reference map, across all species:
Pyruvate; Acetyl-CoA; Acetate; Oxaloacetate; Succinate; Formate; Thiamin diphosphate; Phosphoenolpyruvate; Malonyl-CoA; Acetaldehyde; Fumarate; (S)-Malate; (S)-Lactate; Acetyl phosphate; (R)-Lactate; Acetoacetyl-CoA; (S)-Lactaldehyde; Ethanol; Methylglyoxal; (R)-Lactaldehyde; (R)-2-Hydroxybutane-1,2,4-tricarboxylate; (R)-2-Ethylmalate; alpha-Isopropylmalate; Acetylenedicarboxylate; (R)-S-Lactoylglutathione; 2-Hydroxyethylenedicarboxylate; 2-(alpha-Hydroxyethyl)thiamine diphosphate; Acetyl adenylate; 2-Propylmalate; Enzyme N6-(lipoyl)lysine; Enzyme N6-(dihydrolipoyl)lysine; [Dihydrolipoyllysine-residue acetyltransferase] S-acetyldihydrolipoyllysine

Modules complete in this genome:
Pyruvate oxidation, pyruvate => acetyl-CoA (M00307)

Related pathways:
Glycolysis / Gluconeogenesis; Citrate cycle (TCA cycle); Fatty acid biosynthesis; Alanine, aspartate and glutamate metabolism; Glycine, serine and threonine metabolism; Valine, leucine and isoleucine biosynthesis; Lysine biosynthesis; Glyoxylate and dicarboxylate metabolism; Propanoate metabolism; Butanoate metabolism; Nicotinate and nicotinamide metabolism
